B4GALT5: predicted functional interactions
Reactome functional interaction network. Organism: Homo sapiens.

- B4GALT5 has a predicted functional interaction (classifier score) with B3GNT7 (0.91), B4GALT3 (0.89), B4GALT6 (0.96).